Phospholipid metabolism in Caenispirillum bisanense

Class: Lipid metabolism. Proteins placed by automatic annotation (unreviewed entries).

Member: acyl phosphate:glycerol-3-phosphate acyltransferase (EC 2.3.1.275). Genes: plsY (SAMN05421508_101332, A0A286G3R9)
  an acyl phosphate + sn-glycerol 3-phosphate = a 1-acyl-sn-glycero-3-phosphate + phosphate [RHEA:34075]
Member: phosphate acyltransferase (EC 2.3.1.274). Genes: plsX (SAMN05421508_103439, A0A286GFK2)
  a fatty acyl-[ACP] + phosphate = an acyl phosphate + holo-[ACP] [RHEA:42292]
